One subsystem of EMBL GEMs Devosia geojensis BD c194, a genome-scale metabolic model of Devosia geojensis BD c194: 95 reactions and 85 genes.
The model file names no subsystems; reactions are grouped by the subsystem or pathway that their identifiers have in BiGG, VMH, KEGG or MetaCyc, so a group may be only a fragment of its pathway.

reaction | equation | compartment | EC | gene rule | PMID
2-dehydro-D-gluconate reductase (NADH) | H+ + NADH + 2-Dehydro-D-gluconate -> D-Gluconate + NAD+ | cytosol | - | WP_046110441.1 | -
5-dehydro-D-gluconate reductase | 5-Dehydro-D-gluconate + H+ + NADPH <-> D-Gluconate + NADP+ | cytosol | 1.1.1.69 | WP_083988845.1 | -
Gluconokinase | ATP + D-Gluconate -> 6-Phospho-D-gluconate + ADP + H+ | cytosol | 2.7.1.12 | WP_083988848.1 | -
2-dehydro-D-gluconate reductase (NADPH) | H+ + NADPH + 2-Dehydro-D-gluconate -> D-Gluconate + NADP+ | cytosol | 1.1.1.215 | WP_046110441.1 | -
2hh24dd hydratase | H2O + 2-Hydroxyhepta-2-4-dienedioate -> 2,4-Dihydroxyhept-2-enedioate | cytosol | - | WP_046107153.1 | -
2,4-dihydroxyhept-2-ene-1,7-dioic acid aldolase | 2,4-Dihydroxyhept-2-enedioate -> Pyruvate + Succinic semialdehyde | cytosol | 4.1.2.52 | WP_046107831.1 or (WP_046107831.1 and WP_052731835.1) | -
2-dehydro-3-deoxy-6-phosphogalactonate aldolase | 2-Dehydro-3-deoxy-D-galactonate 6-phosphate <-> Glyceraldehyde 3-phosphate + Pyruvate | cytosol | 4.1.2.55 | WP_046109054.1 | -
Acetate-CoA ligase (ADP-forming) | ATP + CoA + Propionate (n-C3:0) -> ADP + Phosphate + Propanoyl-CoA | cytosol | 6.2.1.13 | WP_046109861.1 | -
N-acetylmuramate 6-phosphate hydrolase | N-acetylmuramate 6-phosphate + H2O -> N-Acetyl-D-glucosamine 6-phosphate + D-Lactate | cytosol | 4.2.1.126 | WP_046110402.1 | -
N-acetylglucosamine-6-phosphate deacetylase | N-Acetyl-D-glucosamine 6-phosphate + H2O -> Acetate + D-Glucosamine 6-phosphate | cytosol | 3.5.1.25 | WP_046106630.1 | -
N-acetylmannosamine 6-phosphate epimerase | N-Acetyl-D-mannosamine 6-phosphate <-> N-Acetyl-D-glucosamine 6-phosphate | cytosol | 5.1.3.9 | WP_046110401.1 | -
N-Acetylneuraminate lyase | N-Acetylneuraminate -> N-Acetyl-D-mannosamine + Pyruvate | cytosol | 4.1.3.3 | WP_046108214.1 | -
N-acetyl-D-mannosamine kinase | N-Acetyl-D-mannosamine + ATP -> N-Acetyl-D-mannosamine 6-phosphate + ADP + H+ | cytosol | 2.7.1.60 | - | -
Adenosine hydrolase | Adenosine + H2O -> Adenine + D-Ribose | cytosol | 3.2.2.8 | WP_046108012.1 or WP_083988870.1 | -
Ribokinase | ATP + D-Ribose -> ADP + H+ + Alpha-D-Ribose 5-phosphate | cytosol | 2.7.1.15 | WP_046110506.1 | -
Phosphopentomutase | Alpha-D-Ribose 1-phosphate <-> Alpha-D-Ribose 5-phosphate | cytosol | 5.4.2, 5.4.2.2, 5.4.2.7 | WP_046107201.1 or WP_046107515.1 | -
Alcohol dehydrogenase (methanol) | Methanol + NAD+ <-> Formaldehyde + H+ + NADH | cytosol | 1.1.1.244 | WP_046107835.1 | -
Alcohol dehydrogenase (glycerol) | D-Glyceraldehyde + H+ + NADH <-> Glycerol + NAD+ | cytosol | 1.1.1.72 | WP_046107274.1 | -
Glycerol kinase | ATP + Glycerol -> ADP + Glycerol 3-phosphate + H+ | cytosol | 2.7.1.30 | WP_046110374.1 or WP_046110711.1 | -
Glycerol-3-phosphate dehydrogenase (NADP) | Glycerol 3-phosphate + NADP+ <-> Dihydroxyacetone phosphate + H+ + NADPH | cytosol | 1.1.1.94 | WP_046108565.1 | -
Rhamnulose-1-phosphate aldolase | L-Rhamnulose 1-phosphate <-> Dihydroxyacetone phosphate + L-Lactaldehyde | cytosol | 4.1.2.19 | - | -
Lactaldehyde dehydrogenase | H2O + L-Lactaldehyde + NAD+ -> 2 H+ + L-Lactate + NADH | cytosol | 1.2.1.22 | WP_046107198.1 | -
Lacaldehyde reductase (S-propane-1,2-diol forming) | H+ + L-Lactaldehyde + NADH <-> (S)-Propane-1,2-diol + NAD+ | cytosol | 1.1.1.77 | WP_046107835.1 | -
Alcohol dehydrogenase (butanol) | NAD+ + Butanol <-> Butanal + H+ + NADH | cytosol | 1.1.1, 1.1.1.- | WP_046107274.1 or WP_046107835.1 | -
Aldehyde dehydrogenase (butanal, NAD) | Butanal + H2O + NAD+ -> Butyrate (n-C4:0) + 2 H+ + NADH | cytosol | - | WP_046107198.1 | -
Allantoate amidohydrolase | Allantoate + 2 H+ + 2 H2O -> CO2 + 2 Ammonium + (-)-Ureidoglycolate | cytosol | 3.5.3.9 | WP_046106538.1 | -
L-fucose isomerase | D Arabinose <-> D-Ribulose | cytosol | 5.3.1.3 | WP_083988998.1 | -
Arginine deiminase | L-Arginine + H2O -> L-Citrulline + Ammonium | cytosol | 3.5.3.6 | WP_046107050.1 | -
6-phospho-beta-glucosidase | H2O + 6pgg c -> D-Glucose 6-phosphate + D-Glucose | cytosol | - | WP_046108662.1 | -
Phosphoglucomutase | D-Glucose 1-phosphate <-> D-Glucose 6-phosphate | cytosol | 5.4.2.5 | WP_035086489.1 or WP_046110617.1 | -
Alpha,alpha-trehalose-phosphate synthase (UDP-forming) | D-Glucose 6-phosphate + UDPglucose -> H+ + Alpha,alpha'-Trehalose 6-phosphate + UDP | cytosol | 2.4.1.15 | WP_046109667.1 | -
Trehalose-6-phosphate hydrolase | H2O + Alpha,alpha'-Trehalose 6-phosphate -> D-Glucose 6-phosphate + D-Glucose | cytosol | 3.2.1.93 | WP_046110703.1 | -
Xylose isomerase | D-Glucose <-> D-Fructose | cytosol | 5.3.1.5 | WP_046109682.1 | -
Hexokinase (D-fructose:ATP) | ATP + D-Fructose -> ADP + D-Fructose 6-phosphate + H+ | cytosol | 2.7.1.4 | WP_083988863.1 | -
Sorbitol-6-phosphate dehydrogenase | NAD+ + D-Sorbitol 6-phosphate <-> D-Fructose 6-phosphate + H+ + NADH | cytosol | 1.1.1.140 | WP_046108316.1 | -
Trehalose-phosphatase | H2O + Alpha,alpha'-Trehalose 6-phosphate -> Phosphate + Trehalose | cytosol | 3.1.3.12 | WP_046109666.1 or WP_046109667.1 | -
Maltose trehalose isomerase | Trehalose <-> Maltose | cytosol | 5.4.99.16 | WP_046107557.1 or WP_046107625.1 | -
3,5-cyclic-nucleotide phosphodiesterase | H2O + Cyclic diguanosine monophosphate -> H+ + 5-Phosphoguanylyl(3->5)guanosine | cytosol | - | WP_046106646.1 or WP_046107227.1 or WP_046107538.1 or WP_046108056.1 or WP_046110145.1 or WP_083989089.1 | -
Cytidine hydrolase | Cytidine + H2O -> Cytosine + D-Ribose | cytosol | 3.2.2.8 | WP_046108012.1 or WP_083988749.1 or WP_083988870.1 | -
Formyl-CoA Transferase | Formyl-CoA + Oxalate <-> Formate + Oxalyl-CoA | cytosol | 2.8.3.16 | WP_046108258.1 | -
Fructose-1-phosphate kinase | ATP + D-Fructose 1-phosphate -> ADP + D-Fructose 1,6-bisphosphate + H+ | cytosol | 2.7.1.56 | - | -
Glycerol-2-phosphate phosphatase | Glycerol 2-phosphate + H2O -> Glycerol + Phosphate | cytosol | 3.1.3.19 | WP_046110642.1 or WP_083988866.1 | -
Galactarate dehydratase | D-Galactarate -> 5-Dehydro-4-deoxy-D-glucarate + H2O | cytosol | 4.2.1.42 | WP_046108629.1 | -
5-dehydro-4-deoxyglucarate aldolase | 5-Dehydro-4-deoxy-D-glucarate -> 2-Hydroxy-3-oxopropanoate + Pyruvate | cytosol | 4.1.2.20 | WP_046107831.1 | -
Hydroxypyruvate isomerase | Hydroxypyruvate <-> 2-Hydroxy-3-oxopropanoate | cytosol | 5.3.1.22 | WP_046108975.1 | -
Tartronate semialdehyde reductase | 2-Hydroxy-3-oxopropanoate + H+ + NADH <-> (R)-Glycerate + NAD+ | cytosol | 1.1.1.60 | WP_046107724.1 or WP_046108255.1 or WP_083988810.1 | -
Galactonate dehydratase | D-Galactonate -> 2-Dehydro-3-deoxy-D-galactonate + H2O | cytosol | 4.2.1.6 | WP_046108467.1 or WP_046109054.1 | -
2-dehydro-3-deoxygalactonokinase | 2-Dehydro-3-deoxy-D-galactonate + ATP -> 2-Dehydro-3-deoxy-D-galactonate 6-phosphate + ADP + H+ | cytosol | 2.7.1.58 | WP_083988918.1 | -
A-galactosidase (melibiose) | H2O + Melibiose -> D-Galactose + D-Glucose | cytosol | 3.2.1.22 | WP_046108086.1 or WP_046108870.1 | -
Galactokinase | ATP + D-Galactose <-> ADP + Alpha-D-Galactose 1-phosphate + H+ | cytosol | 2.7.1.6 | - | -
UDPglucose--hexose-1-phosphate uridylyltransferase | Alpha-D-Galactose 1-phosphate + UDPglucose <-> D-Glucose 1-phosphate + UDPgalactose | cytosol | 2.7.7.12 | - | -
UDPglucose 4-epimerase | UDPglucose <-> UDPgalactose | cytosol | 5.1.3.2 | WP_046107759.1 or WP_046107863.1 or WP_046108312.1 or WP_046108742.1 or WP_046108814.1 or WP_046110740.1 or WP_083988864.1 | -
Glucarate dehydratase | D-Glucarate -> 5-Dehydro-4-deoxy-D-glucarate + H2O | cytosol | 4.2.1.40 | WP_046109163.1 | -
Glucuronate isomerase (D-glucuronate) | D-Glucuronate <-> D-Fructuronate | cytosol | 5.3.1.12 | WP_046110712.1 | -
Mannonate oxidoreductase | D-Mannonate + NAD+ <-> D-Fructuronate + H+ + NADH | cytosol | 1.1.1.57 | WP_046107275.1 | -
Glucuronate isomerase (D-galacturonate) | D-Galacturonate <-> D-Tagaturonate | cytosol | 5.3.1.12 | WP_046110712.1 | -
Hydroxypyruvate reductase (NADH) | H+ + Hydroxypyruvate + NADH -> (R)-Glycerate + NAD+ | cytosol | 1.1.1.81 | WP_046107218.1 or WP_046107778.1 or WP_046110441.1 | -
Hydroxypyruvate reductase (NADPH) | H+ + Hydroxypyruvate + NADPH -> (R)-Glycerate + NADP+ | cytosol | 1.1.1.81 | WP_046107218.1 or WP_046110441.1 | -
Acetyl-CoA:hexanoate-CoA transferase | Acetyl-CoA + Hexanoate (n-C6:0) -> Acetate + Hexanoyl-CoA (n-C6:0CoA) | cytosol | 2.8.3.8 | - | -
Ketoinositol reductase | Myo-Inositol + NADP+ <-> H+ + NADPH + 2-Inosose | cytosol | - | WP_046107289.1 or WP_046110586.1 | -
B-galactosidase | H2O + Lactose -> D-Galactose + D-Glucose | periplasm | 3.2.1.23 | - | -
2-methylcitrate dehydratase | 2-Methylcitrate -> Cis-2-Methylaconitate + H2O | cytosol | 4.2.1.79 | - | -
2-methylisocitrate dehydratase | Cis-2-Methylaconitate + H2O <-> Methylisocitrate | cytosol | 4.2.1.99 | WP_046109643.1 | -
Maltodextrin glucosidase (maltoheptaose) | H2O + Maltoheptaose -> D-Glucose + Maltohexaose | cytosol | 3.2.1.20 | WP_046110703.1 | -
Maltodextrin glucosidase (maltohexaose) | H2O + Maltohexaose -> D-Glucose + Maltopentaose | cytosol | 3.2.1.20 | WP_046110703.1 | -
Maltodextrin glucosidase (maltopentaose) | H2O + Maltopentaose -> D-Glucose + Maltotetraose | cytosol | 3.2.1.74 | WP_046110703.1 | -
Maltodextrin glucosidase (maltotetraose) | H2O + Maltotetraose -> D-Glucose + Maltotriose | cytosol | - | WP_046110703.1 | -
Maltodextrin glucosidase (maltotriose) | H2O + Maltotriose -> D-Glucose + Maltose | cytosol | 3.2.1.20 | WP_046110703.1 | -
Maltooligosyltrehalose synthase (maltotetraose) | Maltotetraose -> Maltosyltrehalose | cytosol | - | - | -
Maltooligosyltrehalose trehalohydrolase (maltosyltrehalose) | H2O + Maltosyltrehalose -> Maltose + Trehalose | cytosol | - | WP_046109414.1 | -
Maltooligosyltrehalose synthase (maltopentaose) | Maltopentaose -> Maltotriosyltrehalose | cytosol | - | - | -
Maltooligosyltrehalose trehalohydrolase (maltotriosyltrehalose) | H2O + Maltotriosyltrehalose -> Maltotriose + Trehalose | cytosol | - | WP_046109414.1 | -
Maltooligosyltrehalose synthase (maltohexaose) | Maltohexaose -> Maltotetraosyltrehalose | cytosol | - | - | -
Maltooligosyltrehalose trehalohydrolase (maltotetraosyltrehalose) | H2O + Maltotetraosyltrehalose -> Maltotetraose + Trehalose | cytosol | - | WP_046109414.1 | -
Methylmalonyl-CoA mutase | Succinyl-CoA -> (S)-Methylmalonyl-CoA | cytosol | - | WP_046107023.1 | -
Methylmalonyl-CoA decarboxylase | H+ + (S)-Methylmalonyl-CoA -> CO2 + Propanoyl-CoA | cytosol | 4.1.1.9 | - | -
Methylmalonyl-CoA epimerase | (R)-Methylmalonyl-CoA <-> (S)-Methylmalonyl-CoA | cytosol | 5.1.99.1 | WP_046107024.1 | -
Methylmalonyl-CoA mutase | Succinyl-CoA -> (R)-Methylmalonyl-CoA | cytosol | 5.4.99.2 | WP_046107023.1 | -
D-mannonate hydrolyase | D-Mannonate -> 2-Dehydro-3-deoxy-D-gluconate + H2O | cytosol | 4.2.1.8 | WP_046108518.1 or WP_046108713.1 | -
2-dehydro-3-deoxygluconokinase | 2-Dehydro-3-deoxy-D-gluconate + ATP -> 2-Dehydro-3-deoxy-D-gluconate 6-phosphate + ADP + H+ | cytosol | 2.7.1.45 | WP_046107287.1 | -
Maltooligosyltrehalose synthase (maltoheptaose) | Maltoheptaose -> Maltopentaosyltrehalose | cytosol | - | - | -
Maltooligosyltrehalose trehalohydrolase (maltopentaosyltrehalose) | H2O + Maltopentaosyltrehalose -> Maltopentaose + Trehalose | cytosol | - | WP_046109414.1 | -
Phosphoglycolate phosphatase | 2-Phosphoglycolate + H2O -> Glycolate + Phosphate | cytosol | 3.1.3.18 | WP_046109275.1 or WP_052732044.1 | -
Phosphomannomutase | D-Mannose 1-phosphate <-> D-Mannose 6-phosphate | cytosol | 5.4.2.8 | WP_046107438.1 | -
Mannose 6-phosphate phosphatase | H2O + D-Mannose 6-phosphate -> D-Mannose + Phosphate | cytosol | - | WP_046108745.1 | -
Hexokinase (D-mannose:ATP) | ATP + D-Mannose -> ADP + H+ + D-Mannose 6-phosphate | cytosol | 2.7.1.7 | - | -
Phosphopentomutase 2 (deoxyribose) | 2-Deoxy-D-ribose 1-phosphate <-> 2-Deoxy-D-ribose 5-phosphate | cytosol | 5.4.2.7 | WP_046107201.1 | -
Deoxyribose-phosphate aldolase | 2-Deoxy-D-ribose 5-phosphate -> Acetaldehyde + Glyceraldehyde 3-phosphate | cytosol | 4.1.2.4 | WP_046107197.1 | -
Aldehyde dehydrogenase (acetaldehyde, NAD) | Acetaldehyde + H2O + NAD+ -> Acetate + 2 H+ + NADH | cytosol | 1.2.1.5 | WP_046107198.1 or WP_046107354.1 | -
L-rhamnose isomerase | L-Rhamnose <-> L-Rhamnulose | cytosol | 5.3.1.14 | WP_046108315.1 | -
Rhamnulokinase | ATP + L-Rhamnulose -> ADP + H+ + L-Rhamnulose 1-phosphate | cytosol | 2.7.1.5 | - | -
Sucrose hydrolyzing enzyme | H2O + Sucrose -> D-Fructose + D-Glucose | cytosol | 3.2.1.48 | WP_046110703.1 | -
Uridine hydrolase | H2O + Uridine -> D-Ribose + Uracil | cytosol | 3.2.2.3 | WP_046108012.1 or WP_083988749.1 or WP_083988870.1 | -
Xylose isomerase | D-Xylose <-> D-Xylulose | cytosol | 5.3.1.5 | WP_046109682.1 | -
Xylulokinase | ATP + D-Xylulose -> ADP + H+ + D-Xylulose 5-phosphate | cytosol | 2.7.1.17 | WP_046109683.1 | -

Genes: WP_046110441.1, WP_046107153.1, WP_083988845.1, WP_046109861.1, WP_046110402.1, WP_046108214.1, WP_046108012.1, WP_083988870.1, WP_046106630.1, WP_046107835.1, WP_046107274.1, WP_046107198.1, WP_046107354.1, WP_046106538.1, WP_046110401.1, WP_083988998.1, WP_046107050.1, WP_046108662.1, WP_046106646.1, WP_046107227.1, WP_046107538.1, WP_046108056.1, WP_046110145.1, WP_083989089.1, WP_083988749.1, WP_083988918.1, WP_046107287.1, WP_046109054.1, WP_046107831.1, WP_052731835.1, WP_046107197.1, WP_046108258.1, WP_046110642.1, WP_083988866.1, WP_046108565.1, WP_046108629.1, WP_046108467.1, WP_046108086.1, WP_046108870.1, WP_046109163.1, WP_046110374.1, WP_046110711.1, WP_083988848.1, WP_046110712.1, WP_083988863.1, WP_046108975.1, WP_046107218.1, WP_046107778.1, WP_046107289.1, WP_046110586.1, WP_046107275.1, WP_046109643.1, WP_046110703.1, WP_046107024.1, WP_046107023.1, WP_046108745.1, WP_046108518.1, WP_046108713.1, WP_046109414.1, WP_046107557.1, WP_046107625.1, WP_046109275.1, WP_052732044.1, WP_035086489.1, WP_046110617.1, WP_046107438.1, WP_046107201.1, WP_046107515.1, WP_046110506.1, WP_046108315.1, WP_046108316.1, WP_046109666.1, WP_046109667.1, WP_046107724.1, WP_046108255.1, WP_083988810.1, WP_046107759.1, WP_046107863.1, WP_046108312.1, WP_046108742.1, WP_046108814.1, WP_046110740.1, WP_083988864.1, WP_046109682.1, WP_046109683.1

Subsystem: Alternate Carbon Metabolism